AGORA2 Citrobacter rodentium ICC168: Glutathione metabolism
Organism: Citrobacter rodentium ICC168
8 reactions and 14 genes.

reaction | equation | compartment | EC | gene rule | PMID
5GLUP5T1: (5-Glutamyl)-peptide:amino-acid 5-glutamyltransferase | L-3-Cyanoalanine + L-glutamate + proton ⇌ gamma-Glutamyl-beta-cyanoalanine + Water | cytosol | 2.3.2.2 | ROD_RS21605 | -
5GLUP5T2: (5-Glutamyl)-peptide:amino-acid 5-glutamyltransferase | L-3-Cyanoalanine + L-glutamate + 2 proton → gamma-Glutamyl-3-aminopropiononitrile + Carbon dioxide + Water | cytosol | 2.3.2.2 | ROD_RS21605 | -
AMPTASECG: Alanyl Aminopeptidase (Cys-Gly) | L-cysteinylglycine + Water → L-cysteine + Glycine | cytosol | 3.4.11.1, 3.4.11.2, 3.4.11.23, 3.4.13.-, 3.4.13.18 | ROD_RS00865 or ROD_RS16415 or ROD_RS13825 or ROD_RS05110 or ROD_RS01695 or ROD_RS04235 or ROD_RS12190 or (ROD_RS04235 or ROD_RS12020 or ROD_RS10400) | -
GLUCYS: Gamma-Glutamylcysteine Synthetase | ATP + L-cysteine + L-glutamate → ADP + gamma-L-Glutamyl-L-cysteine + proton + hydrogenphosphate | cytosol | 6.3.2.2 | ROD_RS15395 | -
GTHS: Glutathione Synthetase | ATP + gamma-L-Glutamyl-L-cysteine + Glycine → ADP + Reduced glutathione + proton + hydrogenphosphate | cytosol | 6.3.2.3 | ROD_RS24765 | -
GTHP: Glutathione Peroxidase | 2 Reduced glutathione + Hydrogen peroxide → Oxidized glutathione + 2 Water | cytosol | 1.11.1.9 | ROD_RS06710 | -
GTHRD: glutathione disulfide reductase | 2 Reduced glutathione + Nicotinamide adenine dinucleotide phosphate ⇌ Oxidized glutathione + proton + Nicotinamide adenine dinucleotide phosphate - reduced | cytosol | 1.8.1.7 | ROD_RS21195 | -
GGTA: Gamma-glutamyltransferase | L-cysteinylglycine + L-glutamate → Reduced glutathione + Water | cytosol | 2.3.2.2 | ROD_RS21605 | -